XMP biosynthesis via de novo pathway in Geodermatophilus obscurus

Class: Purine metabolism. Proteins placed by automatic annotation (unreviewed entries).

Sub-pathway: XMP from IMP
Step 1 of 1: IMP dehydrogenase (EC 1.1.1.205). Genes: guaB (SAMN05660359_01998, A0A1I5F904)
  IMP + NAD(+) + H2O = XMP + NADH + H(+) [RHEA:11708]
